Ribosome - Bifidobacterium adolescentis ATCC 15703
KEGG pathway bad03010
Organism: Bifidobacterium adolescentis ATCC 15703 (Prokaryotes > Bacteria > Actinomycetota > Bifidobacterium)
Derived from the reference map by orthology, which does not show that the pathway is active here.
Class: Genetic Information Processing > Translation

[Genes]
* rpsA (BAD_0674): 30S ribosomal protein S1 [K02945]
* rpsB (BAD_0781): 30S ribosomal protein S2 [K02967]
* rpsC (BAD_0327): 30S ribosomal protein S3 [K02982]
* rpsD (BAD_0697): 30S ribosomal protein S4 [K02986]
* rpsE (BAD_0338): 30S ribosomal protein S5 [K02988]
* rpsF (BAD_1483): 30S ribosomal protein S6 [K02990]
* rpsG (BAD_0531): 30S ribosomal protein S7 [K02992]
* rpsH (BAD_0335): 30S ribosomal protein S8 [K02994]
* rpsI (BAD_0310): 30S ribosomal protein S9 [K02996]
* rpsJ (BAD_0320): 30S ribosomal protein S10 [K02946]
* rpsK (BAD_0346): 30S ribosomal protein S11 [K02948]
* rpsL (BAD_0530): 30S ribosomal protein S12 [K02950]
* rpsM (BAD_0345): 30S ribosomal protein S13 [K02952]
* rpsN (BAD_0334): 30S ribosomal protein S14-1 [K02954]
* rpsO (BAD_0259): 30S ribosomal protein S15 [K02956]
* rpsP (BAD_0209): 30S ribosomal protein S16 [K02959]
* rpsQ (BAD_0330): 30S ribosomal protein S17 [K02961]
* rpsR (BAD_1481): 30S ribosomal protein S18 [K02963]
* rpsS (BAD_0325): 30S ribosomal protein S19 [K02965]
* rpsT (BAD_0745): 30S ribosomal protein S20 [K02968]
* rplA (BAD_0248): 50S ribosomal protein L1 [K02863]
* rplB (BAD_0324): 50S ribosomal protein L2 [K02886]
* rplC (BAD_0321): 50S ribosomal protein L3 [K02906]
* rplD (BAD_0322): 50S ribosomal protein L4 [K02926]
* rplE (BAD_0333): 50S ribosomal protein L5 [K02931]
* rplF (BAD_0336): 50S ribosomal protein L6 [K02933]
* rplL (BAD_0285): 50S ribosomal protein L7/L12 [K02935]
* rplI (BAD_1480): 50S ribosomal protein L9 [K02939]
* rplJ (BAD_0284): 50S ribosomal protein L10 [K02864]
* rplK (BAD_0247): 50S ribosomal protein L11 [K02867]
* BAD_0309: 50S ribosomal protein L13 [K02871]
* rplN (BAD_0331): 50S ribosomal protein L14 [K02874]
* rplO (BAD_0340): 50S ribosomal protein L15 [K02876]
* rplP (BAD_0328): 50S ribosomal protein L16 [K02878]
* rplQ (BAD_0348): 50S ribosomal protein L17 [K02879]
* rplR (BAD_0337): 50S ribosomal protein L18 [K02881]
* BAD_0232: putative 50S ribosomal protein L19 [K02884]
* rplT (BAD_1074): 50S ribosomal protein L20 [K02887]
* rplU (BAD_0240): 50S ribosomal protein L21 [K02888]
* rplV (BAD_0326): 50S ribosomal protein L22 [K02890]
* rplW (BAD_0323): 50S ribosomal protein L23 [K02892]
* rplX (BAD_0332): 50S ribosomal protein L24 [K02895]
* rplY (BAD_0742): 50S ribosomal protein L25 [K02897]
* rpmA (BAD_0241): 50S ribosomal protein L27 [K02899]
* rpmB (BAD_0203): 50S ribosomal protein L28 [K02902]
* rpmC (BAD_0329): 50S ribosomal protein L29 [K02904]
* rpmD (BAD_0339): 50S ribosomal protein L30 [K02907]
* rpmE (BAD_0440): 50S ribosomal protein L31 [K02909]
* rpmF (BAD_0224): 50S ribosomal protein L32 [K02911]
* rpmG (BAD_0293): 50S ribosomal protein L33 [K02913]
* rpmH (BAD_1631): 50S ribosomal protein L34 [K02914]
* rpmI (BAD_1075): 50S ribosomal protein L35 [K02916]
* rpmJ (BAD_0344): 50S ribosomal protein L36 [K02919]
* rrsD (BAD_r0006): 16S ribosomal RNA [K01977]
* rrsB (BAD_r0012): 16S ribosomal RNA [K01977]
* rrsA (BAD_r0015): 16S ribosomal RNA [K01977]
* rrsE (BAD_r0003): 16S ribosomal RNA [K01977]
* rrsC (BAD_r0009): 16S ribosomal RNA [K01977]
* rrlD (BAD_r0005): 23S ribosomal RNA [K01980]
* rrlE (BAD_r0002): 23S ribosomal RNA [K01980]
* rrlB (BAD_r0011): 23S ribosomal RNA [K01980]
* rrlA (BAD_r0014): 23S ribosomal RNA [K01980]
* rrlC (BAD_r0008): 23S ribosomal RNA [K01980]
* rrfE (BAD_r0001): 5S ribosomal RNA [K01985]
* BAD_r0004: 5S ribosomal RNA [K01985]
* rrfC (BAD_r0007): 5S ribosomal RNA [K01985]
* rrfB (BAD_r0010): 5S ribosomal RNA [K01985]
* rrfA (BAD_r0013): 5S ribosomal RNA [K01985]
